16S rRNA modification in Pseudemcibacter aquimaris Y4

Genome GCF_028869115.1 (Alphaproteobacteria); 11 of 16 orthologous groups present.

- RsmA, 16S rRNA A1518 and A1519 N6-dimethyltransferase RsmA/KsgA/DIM1 (COG0030; EC 2.1.1.182): KW060_RS08785 (WP_249034443.1, 280 aa)
- RsmB, 16S rRNA C967 or C1407 C5-methylase, RsmB/RsmF family (COG0144; EC 2.1.1.176): KW060_RS09015 (WP_249034488.1, 420 aa), KW060_RS15575 (WP_249036370.1, 430 aa)
- RsmD, 16S rRNA G966 N2-methylase RsmD (COG0742; EC 2.1.1.171): KW060_RS02010 (WP_249036807.1, 183 aa)
- RsmE, 16S rRNA U1498 N3-methylase RsmE (COG1385; EC 2.1.1.193): KW060_RS02100 (WP_249036825.1, 245 aa)
- RsmG, 16S rRNA G527 N7-methylase RsmG (COG0357; EC 2.1.1.170): KW060_RS15515 (WP_249036359.1, 202 aa)
- RmsH, 16S rRNA C1402 N4-methylase RsmH (COG0275; EC 2.1.1.199): KW060_RS13205 (WP_249035859.1, 329 aa)
- RsmI, 16S rRNA C1402 (ribose-2'-O) methylase RsmI (COG0313; EC 2.1.1.198): KW060_RS10675 (WP_249034813.1, 287 aa)
- RimM, 16S rRNA maturation factor RimM (COG0806): KW060_RS00330 (WP_249036483.1, 195 aa)
- RsuA, 16S rRNA U516 or 23S rRNA U2605 pseudouridylate synthase RsuA (COG1187; EC 5.4.99.19): KW060_RS02015 (WP_249036808.1, 295 aa)
- YbeY, 16S rRNA maturation RNase YbeY (COG0319): KW060_RS02925 (WP_249036871.1, 177 aa)
- RlmE, 16S rRNA U1369 methylase RlmE/FtsJ (COG0293): KW060_RS06250 (WP_249035512.1, 237 aa)
Not found in this genome: RsmC (COG2813), IMP4 (COG2136), Nop10 (COG2260), Tsr3 (COG2042), GAR1 (COG3277)
